Transport, periplasmatic in Porphyromonas gingivalis TDC60
Subsystem of AGORA2 Porphyromonas gingivalis TDC60, a genome-scale metabolic model of Porphyromonas gingivalis TDC60, version 2.01. It holds 249 reactions.
Reactions are grouped by the subsystem they have in other AGORA2 strains.

1. 1,2-Diacyl-sn-glycerol (dioctadecanoyl, n-C18:0) diffusion extracellular to periplasm
   1,2-Diacyl-sn-glycerol (dioctadecanoyl, n-C18:0) [extracellular] <-> 1,2-Diacyl-sn-glycerol (dioctadecanoyl, n-C18:0) [periplasm]

2. 1,2 diacylglycerol transport (extracellular to cytoplasm, n-C18:0), periplasmatic
   1,2-Diacyl-sn-glycerol (dioctadecanoyl, n-C18:0) [periplasm] -> 1,2-Diacyl-sn-glycerol (dioctadecanoyl, n-C18:0) [cytoplasm]

3. meso-2,6-Diaminoheptanedioate diffusion extracellular to periplasm
   meso-2,6-Diaminoheptanedioate [extracellular] <-> meso-2,6-Diaminoheptanedioate [periplasm]

4. M-diaminopimelic acid ABC transport, periplasmatic
   meso-2,6-Diaminoheptanedioate [periplasm] + ATP [cytoplasm] + H2O [cytoplasm] -> meso-2,6-Diaminoheptanedioate [cytoplasm] + ADP [cytoplasm] + H+ [cytoplasm] + phosphate [cytoplasm]

5. 4-Aminobutanoate diffusion extracellular to periplasm
   4-Aminobutanoate [extracellular] <-> 4-Aminobutanoate [periplasm]

6. Transport of 4-Aminobutyrate  via Proton Symport, Reversible, periplasmatic
   4-Aminobutanoate [periplasm] + H+ [periplasm] <-> 4-Aminobutanoate [cytoplasm] + H+ [cytoplasm]

7. 7-Aminoclonazepam diffusion extracellular to periplasm
   7-Aminoclonazepam [extracellular] <-> 7-Aminoclonazepam [periplasm]

8. 7-Aminoclonazepam transport, reversible, hypothetical reaction, periplasmatic
   7-Aminoclonazepam [periplasm] <-> 7-Aminoclonazepam [cytoplasm]

9. N-acetyl-D-glucosamine diffusion extracellular to periplasm
   N-acetyl-D-glucosamine [extracellular] <-> N-acetyl-D-glucosamine [periplasm]

10. acgam[c] transport via proton symport, periplasmatic
   N-acetyl-D-glucosamine [periplasm] + H+ [periplasm] <-> N-acetyl-D-glucosamine [cytoplasm] + H+ [cytoplasm]

11. acetate diffusion extracellular to periplasm
   Acetate [extracellular] <-> Acetate [periplasm]

12. acetate transporter, periplasmatic
   Acetate [periplasm] <-> Acetate [cytoplasm]

13. Adenine diffusion extracellular to periplasm
   Adenine [extracellular] <-> Adenine [periplasm]

14. Adenosine diffusion extracellular to periplasm
   Adenosine [extracellular] <-> Adenosine [periplasm]

15. Adenosine Transport Cnt3, periplasmatic
   Adenosine [periplasm] + H+ [periplasm] <-> Adenosine [cytoplasm] + H+ [cytoplasm]

16. Adenosylcobalamin diffusion extracellular to periplasm
   Adenosylcobalamin [extracellular] <-> Adenosylcobalamin [periplasm]

17. Adenosylcobalamin transport via ABC system, periplasmatic
   Adenosylcobalamin [periplasm] + ATP [cytoplasm] + H2O [cytoplasm] -> Adenosylcobalamin [cytoplasm] + ADP [cytoplasm] + H+ [cytoplasm] + phosphate [cytoplasm]

18. L-alanine diffusion extracellular to periplasm
   L-alanine [extracellular] <-> L-alanine [periplasm]

19. L-Alanine Reversible Transport via Proton Symport, periplasmatic
   L-alanine [periplasm] + H+ [periplasm] <-> L-alanine [cytoplasm] + H+ [cytoplasm]

20. 7-Amino Nitrozepam diffusion extracellular to periplasm
   7-Amino Nitrozepam [extracellular] <-> 7-Amino Nitrozepam [periplasm]

21. 7-Amino Nitrozepam transport, reversible, hypothetical reaction, periplasmatic
   7-Amino Nitrozepam [periplasm] <-> 7-Amino Nitrozepam [cytoplasm]

22. L-arginine diffusion extracellular to periplasm
   L-arginine [extracellular] <-> L-arginine [periplasm]

23. L-arganine reversible transport via proton symport, periplasmatic
   L-arginine [periplasm] + H+ [periplasm] <-> L-arginine [cytoplasm] + H+ [cytoplasm]

24. L-asparagine diffusion extracellular to periplasm
   L-asparagine [extracellular] <-> L-asparagine [periplasm]

25. L-asparagine reversible transport via proton symport, periplasmatic
   L-asparagine [periplasm] + H+ [periplasm] <-> L-asparagine [cytoplasm] + H+ [cytoplasm]

26. L-aspartate diffusion extracellular to periplasm
   L-aspartate [extracellular] <-> L-aspartate [periplasm]

27. L-aspartate reversible transport via proton symport, periplasmatic
   L-aspartate [periplasm] + H+ [periplasm] <-> L-aspartate [cytoplasm] + H+ [cytoplasm]

28. Brivudine diffusion extracellular to periplasm
   Brivudine [extracellular] <-> Brivudine [periplasm]

29. Brivudine transport in via proton symport, periplasmatic
   Brivudine [periplasm] + H+ [periplasm] -> Brivudine [cytoplasm] + H+ [cytoplasm]

30. Biotin diffusion extracellular to periplasm
   Biotin [extracellular] <-> Biotin [periplasm]

31. butyrate diffusion extracellular to periplasm
   Butyrate [extracellular] <-> Butyrate [periplasm]

32. Butyrate Transport via Proton Symport, Reversible, periplasmatic
   Butyrate [periplasm] + H+ [periplasm] <-> Butyrate [cytoplasm] + H+ [cytoplasm]

33. (E)-5-(2-Bromovinyl)Uracil export, periplasmatic
   (E)-5-(2-Bromovinyl)Uracil [cytoplasm] -> (E)-5-(2-Bromovinyl)Uracil [periplasm]

34. (E)-5-(2-Bromovinyl)Uracil diffusion extracellular to periplasm
   (E)-5-(2-Bromovinyl)Uracil [extracellular] <-> (E)-5-(2-Bromovinyl)Uracil [periplasm]

35. chenodeoxycholate diffusion extracellular to periplasm
   chenodeoxycholate [extracellular] <-> chenodeoxycholate [periplasm]

36. calcium(2+) diffusion extracellular to periplasm, EC 3.6.3.8
   calcium(2+) [extracellular] <-> calcium(2+) [periplasm]

37. Calcium transport via proton antiport, irreversible, periplasmatic
   calcium(2+) [periplasm] + H+ [cytoplasm] -> calcium(2+) [cytoplasm] + H+ [periplasm]

38. Cob(I)alamin diffusion extracellular to periplasm
   Cob(I)alamin [extracellular] <-> Cob(I)alamin [periplasm]

39. Cob(1)alamin transport via ABC system, periplasmatic, EC 3.6.3.33
   ATP [cytoplasm] + Cob(I)alamin [periplasm] + H2O [cytoplasm] -> ADP [cytoplasm] + Cob(I)alamin [cytoplasm] + H+ [cytoplasm] + phosphate [cytoplasm]

40. Cob(II)alamin diffusion extracellular to periplasm
   Cob(II)alamin [extracellular] <-> Cob(II)alamin [periplasm]

41. Cob(II)alamin transport via ABC system, periplasmatic
   ATP [cytoplasm] + Cob(II)alamin [periplasm] + H2O [cytoplasm] -> ADP [cytoplasm] + Cob(II)alamin [cytoplasm] + H+ [cytoplasm] + phosphate [cytoplasm]

42. cadmium transport out via ABC system, periplasmatic
   ATP [cytoplasm] + Cadmium [cytoplasm] + H2O [cytoplasm] -> ADP [cytoplasm] + Cadmium [periplasm] + H+ [cytoplasm] + phosphate [cytoplasm]

43. cadmium transport out via antiport, reversible, periplasmatic
   Cadmium [cytoplasm] + H+ [periplasm] + potassium [periplasm] <-> Cadmium [periplasm] + H+ [cytoplasm] + potassium [cytoplasm]

44. Cadmium diffusion extracellular to periplasm
   Cadmium [extracellular] <-> Cadmium [periplasm]

45. potassium transport via uniport reversible (facilitated diffusion), periplasmatic
   potassium [periplasm] <-> potassium [cytoplasm]

46. potassium proton antiporter irreversible, periplasmatic
   H+ [periplasm] + potassium [cytoplasm] -> H+ [cytoplasm] + potassium [periplasm]

47. potassium diffusion extracellular to periplasm
   potassium [extracellular] <-> potassium [periplasm]

48. ZN2t4, periplasmatic
   H+ [periplasm] + potassium [periplasm] + Zinc [cytoplasm] <-> H+ [cytoplasm] + potassium [cytoplasm] + Zinc [periplasm]

49. Zinc diffusion extracellular to periplasm
   Zinc [extracellular] <-> Zinc [periplasm]

50. zinc transport via ABC system, periplasmatic, EC 3.6.3.5
   ATP [cytoplasm] + H2O [cytoplasm] + Zinc [periplasm] -> ADP [cytoplasm] + H+ [cytoplasm] + phosphate [cytoplasm] + Zinc [cytoplasm]

51. Methanethiol diffusion extracellular to periplasm
   Methanethiol [extracellular] <-> Methanethiol [periplasm]

52. methanethiol diffusion, periplasmatic
   Methanethiol [cytoplasm] <-> Methanethiol [periplasm]

53. Chloramphenicol diffusion extracellular to periplasm
   Chloramphenicol [extracellular] <-> Chloramphenicol [periplasm]

54. Chloramphenicol transport, reversible, hypothetical reaction, periplasmatic
   Chloramphenicol [periplasm] <-> Chloramphenicol [cytoplasm]

55. Cholate diffusion extracellular to periplasm
   Cholate [extracellular] <-> Cholate [periplasm]

56. Cholesterol uptake (extracellular), periplasmatic
   cholesterol [periplasm] -> cholesterol [cytoplasm]

57. Citrate diffusion extracellular to periplasm
   Citrate [extracellular] <-> Citrate [periplasm]

58. Active Transport, periplasmatic
   Citrate [periplasm] + H+ [periplasm] <-> Citrate [cytoplasm] + H+ [cytoplasm]

59. Chloride diffusion extracellular to periplasm
   Chloride [extracellular] <-> Chloride [periplasm]

60. Major Facilitator(MFS) TCDB:2.A.1.14.6, periplasmatic
   Chloride [periplasm] <-> Chloride [cytoplasm]

61. carbon dioxide diffusion extracellular to periplasm
   CO2 [extracellular] <-> CO2 [periplasm]

62. CO2 Transporter via Diffusion, periplasmatic
   CO2 [periplasm] <-> CO2 [cytoplasm]

63. Co2+ diffusion extracellular to periplasm
   Co2+ [extracellular] <-> Co2+ [periplasm]

64. cobalt transport in/out via permease (no H+), periplasmatic
   Co2+ [cytoplasm] <-> Co2+ [periplasm]

65. chromate transport out via proton antiport, periplasmatic
   chromate [cytoplasm] + H+ [periplasm] <-> chromate [periplasm] + H+ [cytoplasm]

66. chromate diffusion extracellular to periplasm
   chromate [extracellular] <-> chromate [periplasm]

67. Cu2+ diffusion extracellular to periplasm
   Cu2+ [extracellular] <-> Cu2+ [periplasm]

68. Copper transport via ABC system, periplasmatic
   ATP [cytoplasm] + Cu2+ [periplasm] + H2O [cytoplasm] -> ADP [cytoplasm] + Cu2+ [cytoplasm] + H+ [cytoplasm] + phosphate [cytoplasm]

69. Copper export via ATPase, periplasmatic
   ATP [cytoplasm] + Cu2+ [cytoplasm] + H2O [cytoplasm] -> ADP [cytoplasm] + Cu2+ [periplasm] + H+ [cytoplasm] + phosphate [cytoplasm]

70. L-cysteine diffusion extracellular to periplasm
   L-cysteine [extracellular] <-> L-cysteine [periplasm]

71. L-cysteine reversible transport via proton symport, periplasmatic
   L-cysteine [periplasm] + H+ [periplasm] <-> L-cysteine [cytoplasm] + H+ [cytoplasm]

72. Cytidine diffusion extracellular to periplasm
   Cytidine [extracellular] <-> Cytidine [periplasm]

73. Cytidine Transport in via Proton Symport, Reversible, periplasmatic
   Cytidine [periplasm] + H+ [periplasm] <-> Cytidine [cytoplasm] + H+ [cytoplasm]

74. Clonazepam diffusion extracellular to periplasm
   Clonazepam [extracellular] <-> Clonazepam [periplasm]

75. Clonazepam transport, reversible, hypothetical reaction, periplasmatic
   Clonazepam [periplasm] <-> Clonazepam [cytoplasm]

76. 2-deoxyadenosine diffusion extracellular to periplasm
   2-deoxyadenosine [extracellular] <-> 2-deoxyadenosine [periplasm]

77. deoxyadenosine transport in via proton symport reversible, periplasmatic
   2-deoxyadenosine [periplasm] + H+ [periplasm] <-> 2-deoxyadenosine [cytoplasm] + H+ [cytoplasm]

78. deoxycholic acid diffusion extracellular to periplasm
   deoxycholic acid [extracellular] <-> deoxycholic acid [periplasm]

79. Deoxycytidine diffusion extracellular to periplasm
   Deoxycytidine [extracellular] <-> Deoxycytidine [periplasm]

80. deoxycytidine transport in via proton symport reversible, periplasmatic
   Deoxycytidine [periplasm] + H+ [periplasm] <-> Deoxycytidine [cytoplasm] + H+ [cytoplasm]

81. Gemcitabine diffusion extracellular to periplasm
   Gemcitabine [extracellular] <-> Gemcitabine [periplasm]

82. Gemcitabine (2,2-difluorodeoxycytidine) Purine nucleoside ABC transporter, periplasmatic
   ATP [cytoplasm] + Gemcitabine [periplasm] + H2O [cytoplasm] -> ADP [cytoplasm] + Gemcitabine [cytoplasm] + H+ [cytoplasm] + phosphate [cytoplasm]

83. 2,2-Difluorodeoxyuridine export, periplasmatic
   2,2-Difluorodeoxyuridine [cytoplasm] -> 2,2-Difluorodeoxyuridine [periplasm]

84. 2,2-Difluorodeoxyuridine diffusion extracellular to periplasm
   2,2-Difluorodeoxyuridine [extracellular] <-> 2,2-Difluorodeoxyuridine [periplasm]

85. glycochenodeoxycholate diffusion extracellular to periplasm
   glycochenodeoxycholate [extracellular] <-> glycochenodeoxycholate [periplasm]

86. Deoxyguanosine diffusion extracellular to periplasm
   Deoxyguanosine [extracellular] <-> Deoxyguanosine [periplasm]

87. deoxyguanosine transport in via proton symport, periplasmatic
   Deoxyguanosine [periplasm] + H+ [periplasm] -> Deoxyguanosine [cytoplasm] + H+ [cytoplasm]

88. Deoxyinosine diffusion extracellular to periplasm
   Deoxyinosine [extracellular] <-> Deoxyinosine [periplasm]

89. deoxyinosine transport in via proton symport, periplasmatic
   Deoxyinosine [periplasm] + H+ [periplasm] -> Deoxyinosine [cytoplasm] + H+ [cytoplasm]

90. Deoxyuridine diffusion extracellular to periplasm
   Deoxyuridine [extracellular] <-> Deoxyuridine [periplasm]

91. deoxyuridine transport in via proton symport, periplasmatic
   Deoxyuridine [periplasm] + H+ [periplasm] -> Deoxyuridine [cytoplasm] + H+ [cytoplasm]

92. Fe2+ diffusion extracellular to periplasm
   Fe2+ [extracellular] <-> Fe2+ [periplasm]

93. iron (II) transport via ABC system, periplasmatic
   ATP [cytoplasm] + Fe2+ [periplasm] + H2O [cytoplasm] -> ADP [cytoplasm] + Fe2+ [cytoplasm] + H+ [cytoplasm] + phosphate [cytoplasm]

94. Fe3+ diffusion extracellular to periplasm
   Fe3+ [extracellular] <-> Fe3+ [periplasm]

95. iron (III) transport via ABC system, periplasmatic, EC 3.6.3.30
   ATP [cytoplasm] + Fe3+ [periplasm] + H2O [cytoplasm] -> ADP [cytoplasm] + Fe3+ [cytoplasm] + H+ [cytoplasm] + phosphate [cytoplasm]

96. Folate diffusion extracellular to periplasm
   Folate [extracellular] <-> Folate [periplasm]

97. Folate transport via ECF transporter, periplasmatic
   ATP [cytoplasm] + Folate [periplasm] + H2O [cytoplasm] -> ADP [cytoplasm] + Folate [cytoplasm] + H+ [cytoplasm] + phosphate [cytoplasm]

98. Formate diffusion extracellular to periplasm
   Formate [extracellular] <-> Formate [periplasm]

99. formate transport in via proton symport, periplasmatic
   Formate [periplasm] + H+ [periplasm] <-> Formate [cytoplasm] + H+ [cytoplasm]

100. D-Fructose diffusion extracellular to periplasm
   D-Fructose [extracellular] <-> D-Fructose [periplasm]

101. Fumarate diffusion extracellular to periplasm
   Fumarate [extracellular] <-> Fumarate [periplasm]

102. fumarate irreversible transport via symport, periplasmatic
   Fumarate [periplasm] + H+ [periplasm] -> Fumarate [cytoplasm] + H+ [cytoplasm]

103. D-Galactose diffusion extracellular to periplasm
   D-Galactose [extracellular] <-> D-Galactose [periplasm]

104. glycolaldehyde diffusion extracellular to periplasm
   glycolaldehyde [extracellular] <-> glycolaldehyde [periplasm]

105. Glycoaldehydye reversible transport, periplasmatic
   glycolaldehyde [periplasm] <-> glycolaldehyde [cytoplasm]

106. Glycocholate diffusion extracellular to periplasm
   glycocholate [extracellular] <-> glycocholate [periplasm]

107. D-glucose diffusion extracellular to periplasm
   D-glucose [extracellular] <-> D-glucose [periplasm]

108. D-glucose transport via ABC system, periplasmatic, EC 3.6.3.17
   ATP [cytoplasm] + D-glucose [periplasm] + H2O [cytoplasm] -> ADP [cytoplasm] + D-glucose [cytoplasm] + H+ [cytoplasm] + phosphate [cytoplasm]

109. L-glutamine diffusion extracellular to periplasm
   L-glutamine [extracellular] <-> L-glutamine [periplasm]

110. L-glutamine reversible transport via proton symport, periplasmatic
   L-glutamine [periplasm] + H+ [periplasm] <-> L-glutamine [cytoplasm] + H+ [cytoplasm]

111. L-glutamate diffusion extracellular to periplasm
   L-glutamate [extracellular] <-> L-glutamate [periplasm]

112. L-glutamate transport via proton symport, reversible, periplasmatic
   L-glutamate [periplasm] + H+ [periplasm] <-> L-glutamate [cytoplasm] + H+ [cytoplasm]

113. Glycine diffusion extracellular to periplasm
   Glycine [extracellular] <-> Glycine [periplasm]

114. Guanosine diffusion extracellular to periplasm
   Guanosine [extracellular] <-> Guanosine [periplasm]

115. Guanosine Transport in via Proton Symport Reversible, periplasmatic
   Guanosine [periplasm] + H+ [periplasm] <-> Guanosine [cytoplasm] + H+ [cytoplasm]

116. Oxidized glutathione diffusion extracellular to periplasm
   Oxidized glutathione [extracellular] <-> Oxidized glutathione [periplasm]

117. oxidized glutathione irreversible uniport, periplasmatic
   Oxidized glutathione [periplasm] -> Oxidized glutathione [cytoplasm]

118. Water diffusion extracellular to periplasm
   H2O [extracellular] <-> H2O [periplasm]

119. H2O Transport via Diffusion, periplasmatic
   H2O [periplasm] <-> H2O [cytoplasm]

120. Hydrogen sulfide diffusion extracellular to periplasm
   Hydrogen sulfide [extracellular] <-> Hydrogen sulfide [periplasm]

121. h2s transport (diffusion), periplasmatic
   Hydrogen sulfide [periplasm] <-> Hydrogen sulfide [cytoplasm]

122. Mercury (Hg+2) ABC transporter, periplasmatic
   ATP [cytoplasm] + H2O [cytoplasm] + Hg2+ [cytoplasm] -> ADP [cytoplasm] + H+ [cytoplasm] + Hg2+ [periplasm] + phosphate [cytoplasm]

123. Hg2+ diffusion extracellular to periplasm
   Hg2+ [extracellular] <-> Hg2+ [periplasm]

124. L-histidine diffusion extracellular to periplasm
   L-histidine [extracellular] <-> L-histidine [periplasm]

125. L-histidine reversible transport via proton symport, periplasmatic
   H+ [periplasm] + L-histidine [periplasm] <-> H+ [cytoplasm] + L-histidine [cytoplasm]

126. Hypoxanthine diffusion extracellular to periplasm
   Hypoxanthine [extracellular] <-> Hypoxanthine [periplasm]

127. Hypoxanthine transport irreversible, periplasmatic
   Hypoxanthine [periplasm] -> Hypoxanthine [cytoplasm]

128. proton diffusion extracellular to periplasm
   H+ [extracellular] <-> H+ [periplasm]

129. L-isoleucine diffusion extracellular to periplasm
   L-isoleucine [extracellular] <-> L-isoleucine [periplasm]

130. L-isoleucine reversible transport via proton symport, periplasmatic
   H+ [periplasm] + L-isoleucine [periplasm] <-> H+ [cytoplasm] + L-isoleucine [cytoplasm]

131. Indole diffusion extracellular to periplasm
   Indole [extracellular] <-> Indole [periplasm]

132. Indole transport via proton symport, reversible, periplasmatic
   H+ [periplasm] + Indole [periplasm] <-> H+ [cytoplasm] + Indole [cytoplasm]

133. Inosine diffusion extracellular to periplasm
   Inosine [extracellular] <-> Inosine [periplasm]

134. Inosine Transport in via Proton Symport, Reversible, periplasmatic
   H+ [periplasm] + Inosine [periplasm] <-> H+ [cytoplasm] + Inosine [cytoplasm]

135. Isobutyrate, 2-Methylpropanoate diffusion extracellular to periplasm
   Isobutyrate, 2-Methylpropanoate [extracellular] <-> Isobutyrate, 2-Methylpropanoate [periplasm]

136. Isobutyrate transport via proton symport, periplasmatic
   H+ [periplasm] + Isobutyrate, 2-Methylpropanoate [periplasm] <-> H+ [cytoplasm] + Isobutyrate, 2-Methylpropanoate [cytoplasm]

137. Isocaproate diffusion extracellular to periplasm
   Isocaproate [extracellular] <-> Isocaproate [periplasm]

138. Isocaproate transport via proton symport, periplasmatic
   H+ [periplasm] + Isocaproate [periplasm] <-> H+ [cytoplasm] + Isocaproate [cytoplasm]

139. Isovalerate, 3-Methylbutanoate diffusion extracellular to periplasm
   Isovalerate, 3-Methylbutanoate [extracellular] <-> Isovalerate, 3-Methylbutanoate [periplasm]

140. Isovalerate transport via proton symport, periplasmatic
   H+ [periplasm] + Isovalerate, 3-Methylbutanoate [periplasm] <-> H+ [cytoplasm] + Isovalerate, 3-Methylbutanoate [cytoplasm]

141. Lactulose diffusion extracellular to periplasm
   Lactulose [extracellular] <-> Lactulose [periplasm]

142. L-lactate diffusion extracellular to periplasm
   L-lactate [extracellular] <-> L-lactate [periplasm]

143. L-Lactate Reversible Transport via Proton Symport, periplasmatic
   H+ [periplasm] + L-lactate [periplasm] <-> H+ [cytoplasm] + L-lactate [cytoplasm]

144. L-leucine diffusion extracellular to periplasm
   L-leucine [extracellular] <-> L-leucine [periplasm]

145. L-leucine reversible transport via proton symport, periplasmatic
   H+ [periplasm] + L-leucine [periplasm] <-> H+ [cytoplasm] + L-leucine [cytoplasm]

146. L-lysine diffusion extracellular to periplasm
   L-lysine [extracellular] <-> L-lysine [periplasm]

147. L-lysine reversible transport via proton symport, periplasmatic
   H+ [periplasm] + L-lysine [periplasm] <-> H+ [cytoplasm] + L-lysine [cytoplasm]

148. Glycodeoxycholic Acid diffusion extracellular to periplasm
   Glycodeoxycholic Acid [extracellular] <-> Glycodeoxycholic Acid [periplasm]

149. methanol diffusion extracellular to periplasm
   methanol [extracellular] <-> methanol [periplasm]

150. Methanol Diffusion, periplasmatic
   methanol [periplasm] <-> methanol [cytoplasm]

151. L-methionine diffusion extracellular to periplasm
   L-methionine [extracellular] <-> L-methionine [periplasm]

152. L-methionine reversible transport via proton symport, periplasmatic
   H+ [periplasm] + L-methionine [periplasm] <-> H+ [cytoplasm] + L-methionine [cytoplasm]

153. magnesium diffusion extracellular to periplasm
   magnesium [extracellular] <-> magnesium [periplasm]

154. magnesium transport via ABC system, periplasmatic
   ATP [cytoplasm] + H2O [cytoplasm] + magnesium [periplasm] -> ADP [cytoplasm] + H+ [cytoplasm] + magnesium [cytoplasm] + phosphate [cytoplasm]

155. magnesium transport in/out via permease (no H+), periplasmatic
   magnesium [cytoplasm] <-> magnesium [periplasm]

156. Menaquinone Secretion/ Uptake (Menaquinone 8), periplasmatic
   Menaquinone 8 [cytoplasm] <-> Menaquinone 8 [periplasm]

157. Menaquinone 8 diffusion extracellular to periplasm
   Menaquinone 8 [extracellular] <-> Menaquinone 8 [periplasm]

158. Mn2+ diffusion extracellular to periplasm
   Mn2+ [extracellular] <-> Mn2+ [periplasm]

159. manganese transport in via proton symport, periplasmatic
   H+ [periplasm] + Mn2+ [periplasm] -> H+ [cytoplasm] + Mn2+ [cytoplasm]

160. Sodium diffusion extracellular to periplasm
   Sodium [extracellular] <-> Sodium [periplasm]

161. Nicotinic acid transport by proton symport reversible, periplasmatic
   H+ [cytoplasm] + Nicotinate [cytoplasm] <-> H+ [periplasm] + Nicotinate [periplasm]

162. Nicotinate diffusion extracellular to periplasm
   Nicotinate [extracellular] <-> Nicotinate [periplasm]

163. Sodium Proton Antiporter (H:Na Is 1:1), periplasmatic
   H+ [periplasm] + Sodium [cytoplasm] <-> H+ [cytoplasm] + Sodium [periplasm]

164. Nicotinamide transport by proton symport reversible, periplasmatic
   H+ [cytoplasm] + Nicotinamide [cytoplasm] <-> H+ [periplasm] + Nicotinamide [periplasm]

165. Nicotinamide diffusion extracellular to periplasm
   Nicotinamide [extracellular] <-> Nicotinamide [periplasm]

166. Nitrosochloramphenicol diffusion extracellular to periplasm
   Nitrosochloramphenicol [extracellular] <-> Nitrosochloramphenicol [periplasm]

167. Nitrosochloramphenicol transport, reversible, hypothetical reaction, periplasmatic
   Nitrosochloramphenicol [periplasm] <-> Nitrosochloramphenicol [cytoplasm]

168. Transport of Ammonium ion, periplasmatic
   Ammonium [periplasm] <-> Ammonium [cytoplasm]

169. Ammonium diffusion extracellular to periplasm
   Ammonium [extracellular] <-> Ammonium [periplasm]

170. Nitrite diffusion extracellular to periplasm
   Nitrite [extracellular] <-> Nitrite [periplasm]

171. Nitrazepam, Benzalin, Neozepam diffusion extracellular to periplasm
   Nitrazepam, Benzalin, Neozepam [extracellular] <-> Nitrazepam, Benzalin, Neozepam [periplasm]

172. Nitrazepam transport, reversible, hypothetical reaction, periplasmatic
   Nitrazepam, Benzalin, Neozepam [periplasm] <-> Nitrazepam, Benzalin, Neozepam [cytoplasm]

173. O2 transport in via diffusion, periplasmatic
   O2 [periplasm] -> O2 [cytoplasm]

174. O2 diffusion extracellular to periplasm
   O2 [extracellular] <-> O2 [periplasm]

175. Ornithine diffusion extracellular to periplasm
   Ornithine [extracellular] <-> Ornithine [periplasm]

176. orntithine reversible transport in via proton symport, periplasmatic
   H+ [periplasm] + Ornithine [periplasm] <-> H+ [cytoplasm] + Ornithine [cytoplasm]

177. phenylacetate diffusion extracellular to periplasm
   phenylacetate [extracellular] <-> phenylacetate [periplasm]

178. phenylacetate transport in via proton symporter, periplasmatic
   H+ [periplasm] + phenylacetate [periplasm] <-> H+ [cytoplasm] + phenylacetate [cytoplasm]

179. Lead diffusion extracellular to periplasm
   Lead [extracellular] <-> Lead [periplasm]

180. Lead (Pb+2) ABC transporter, periplasmatic
   ATP [cytoplasm] + H2O [cytoplasm] + Lead [cytoplasm] -> ADP [cytoplasm] + H+ [cytoplasm] + Lead [periplasm] + phosphate [cytoplasm]

181. p-Cresol diffusion extracellular to periplasm
   p-Cresol [extracellular] <-> p-Cresol [periplasm]

182. p-cresol transport via proton symport, periplasmatic
   H+ [periplasm] + p-Cresol [periplasm] <-> H+ [cytoplasm] + p-Cresol [cytoplasm]

183. Protoheme diffusion extracellular to periplasm
   Protoheme [extracellular] <-> Protoheme [periplasm]

184. Heme transport via ABC system, periplasmatic
   ATP [cytoplasm] + H2O [cytoplasm] + Protoheme [periplasm] -> ADP [cytoplasm] + H+ [cytoplasm] + Protoheme [cytoplasm] + phosphate [cytoplasm]

185. L-phenylalanine diffusion extracellular to periplasm
   L-phenylalanine [extracellular] <-> L-phenylalanine [periplasm]

186. L-phenylalanine reversible transport via proton symport, periplasmatic
   H+ [periplasm] + L-phenylalanine [periplasm] <-> H+ [cytoplasm] + L-phenylalanine [cytoplasm]

187. keto-phenylpyruvate diffusion extracellular to periplasm
   keto-phenylpyruvate [extracellular] <-> keto-phenylpyruvate [periplasm]

188. Phenylpyruvate transport in via proton symport reversible, periplasmatic
   H+ [periplasm] + keto-phenylpyruvate [periplasm] <-> H+ [cytoplasm] + keto-phenylpyruvate [cytoplasm]

189. Pimelate diffusion extracellular to periplasm
   Pimelate [extracellular] <-> Pimelate [periplasm]

190. pimelate transport via diffusion, reversible, periplasmatic
   Pimelate [periplasm] <-> Pimelate [cytoplasm]

191. Transport of Orthophosphate, periplasmatic
   H+ [periplasm] + phosphate [periplasm] <-> H+ [cytoplasm] + phosphate [cytoplasm]

192. hydrogenphosphate diffusion extracellular to periplasm
   phosphate [extracellular] <-> phosphate [periplasm]

193. (R)-Pantothenate diffusion extracellular to periplasm
   (R)-Pantothenate [extracellular] <-> (R)-Pantothenate [periplasm]

194. Pantothenate transport via ECF transporter, periplasmatic
   ATP [cytoplasm] + H2O [cytoplasm] + (R)-Pantothenate [periplasm] -> ADP [cytoplasm] + H+ [cytoplasm] + phosphate [cytoplasm] + (R)-Pantothenate [cytoplasm]

195. Propionate transport via proton symport reversible, periplasmatic
   H+ [cytoplasm] + Propionate [cytoplasm] <-> H+ [periplasm] + Propionate [periplasm]

196. propionate diffusion extracellular to periplasm
   Propionate [extracellular] <-> Propionate [periplasm]

197. Diphosphate export via proton symport, periplasmatic
   H+ [cytoplasm] + Diphosphate [cytoplasm] -> H+ [periplasm] + Diphosphate [periplasm]

198. Diphosphate diffusion extracellular to periplasm
   Diphosphate [extracellular] <-> Diphosphate [periplasm]

199. L-proline diffusion extracellular to periplasm
   L-proline [extracellular] <-> L-proline [periplasm]

200. L-Proline Reversible Transport via Proton Symport, periplasmatic
   H+ [periplasm] + L-proline [periplasm] <-> H+ [cytoplasm] + L-proline [cytoplasm]

201. Putrescine diffusion extracellular to periplasm
   Putrescine [extracellular] <-> Putrescine [periplasm]

202. putrescine excretion (cytosol to extracellular), periplasmatic
   Putrescine [cytoplasm] -> Putrescine [periplasm]

203. Pyridoxal diffusion extracellular to periplasm
   Pyridoxal [extracellular] <-> Pyridoxal [periplasm]

204. Pyridoxal transport via ECF transporter, periplasmatic
   ATP [cytoplasm] + H2O [cytoplasm] + Pyridoxal [periplasm] -> ADP [cytoplasm] + H+ [cytoplasm] + phosphate [cytoplasm] + Pyridoxal [cytoplasm]

205. pyruvate diffusion extracellular to periplasm
   Pyruvate [extracellular] <-> Pyruvate [periplasm]

206. Transport of Pyruvate Reversible via Proton Symport, periplasmatic
   H+ [periplasm] + Pyruvate [periplasm] <-> H+ [cytoplasm] + Pyruvate [cytoplasm]

207. Ubiquinone-8 uptake via ABC transporter, periplasmatic
   ATP [cytoplasm] + H2O [cytoplasm] + Ubiquinone-8 [periplasm] -> ADP [cytoplasm] + H+ [cytoplasm] + phosphate [cytoplasm] + Ubiquinone-8 [cytoplasm]

208. Ubiquinone-8 diffusion extracellular to periplasm
   Ubiquinone-8 [extracellular] <-> Ubiquinone-8 [periplasm]

209. beta-glucuronidase reaction product export R406, periplasmatic
   R406 [cytoplasm] -> R406 [periplasm]

210. R406 diffusion extracellular to periplasm
   R406 [extracellular] <-> R406 [periplasm]

211. R788 (Fostamatinib) diffusion extracellular to periplasm
   R788 (Fostamatinib) [extracellular] <-> R788 (Fostamatinib) [periplasm]

212. R788 (Fostamatinib) transport in via proton symport, periplasmatic
   H+ [periplasm] + R788 (Fostamatinib) [periplasm] -> H+ [cytoplasm] + R788 (Fostamatinib) [cytoplasm]

213. Riboflavin diffusion extracellular to periplasm
   Riboflavin [extracellular] <-> Riboflavin [periplasm]

214. riboflavin transport in via proton symport reversible, periplasmatic
   H+ [periplasm] + Riboflavin [periplasm] <-> H+ [cytoplasm] + Riboflavin [cytoplasm]

215. L-serine diffusion extracellular to periplasm
   L-serine [extracellular] <-> L-serine [periplasm]

216. L-serine reversible transport via proton symport, periplasmatic
   H+ [periplasm] + L-serine [periplasm] <-> H+ [cytoplasm] + L-serine [cytoplasm]

217. Siroheme diffusion extracellular to periplasm
   Siroheme [extracellular] <-> Siroheme [periplasm]

218. Siroheme transport via ABC system, periplasmatic
   ATP [cytoplasm] + H2O [cytoplasm] + Siroheme [periplasm] -> ADP [cytoplasm] + H+ [cytoplasm] + phosphate [cytoplasm] + Siroheme [cytoplasm]

219. sulfate diffusion extracellular to periplasm
   sulfate [extracellular] <-> sulfate [periplasm]

220. sulfate transport in via proton symport, periplasmatic
   H+ [periplasm] + sulfate [periplasm] <-> H+ [cytoplasm] + sulfate [cytoplasm]

221. Spermidine diffusion extracellular to periplasm
   Spermidine [extracellular] <-> Spermidine [periplasm]

222. spermidine transport via ABC system, periplasmatic, EC 3.6.3.31
   ATP [cytoplasm] + H2O [cytoplasm] + Spermidine [periplasm] -> ADP [cytoplasm] + H+ [cytoplasm] + phosphate [cytoplasm] + Spermidine [cytoplasm]

223. Sorivudine diffusion extracellular to periplasm
   Sorivudine [extracellular] <-> Sorivudine [periplasm]

224. Sorivudine transport in via proton symport, periplasmatic
   H+ [periplasm] + Sorivudine [periplasm] -> H+ [cytoplasm] + Sorivudine [cytoplasm]

225. Succinate diffusion extracellular to periplasm
   Succinate [extracellular] <-> Succinate [periplasm]

226. succinate transport via proton symport, periplasmatic
   H+ [periplasm] + Succinate [periplasm] <-> H+ [cytoplasm] + Succinate [cytoplasm]

227. Taurine diffusion extracellular to periplasm
   Taurine [extracellular] <-> Taurine [periplasm]

228. Taurocholate diffusion extracellular to periplasm
   taurocholate [extracellular] <-> taurocholate [periplasm]

229. taurochenodeoxycholate diffusion extracellular to periplasm
   taurochenodeoxycholate [extracellular] <-> taurochenodeoxycholate [periplasm]

230. Taurodeoxycholic acid diffusion extracellular to periplasm
   Taurodeoxycholic acid [extracellular] <-> Taurodeoxycholic acid [periplasm]

231. Thiamin diffusion extracellular to periplasm
   Thiamin [extracellular] <-> Thiamin [periplasm]

232. thiamine transport via ABC system, periplasmatic
   ATP [cytoplasm] + H2O [cytoplasm] + Thiamin [periplasm] -> ADP [cytoplasm] + H+ [cytoplasm] + phosphate [cytoplasm] + Thiamin [cytoplasm]

233. L-threonine diffusion extracellular to periplasm
   L-threonine [extracellular] <-> L-threonine [periplasm]

234. L-threonine reversible transport via proton symport, periplasmatic
   H+ [periplasm] + L-threonine [periplasm] <-> H+ [cytoplasm] + L-threonine [cytoplasm]

235. Thymidine diffusion extracellular to periplasm
   Thymidine [extracellular] <-> Thymidine [periplasm]

236. Thymidine Transport in via Proton Symport Reversible, periplasmatic
   H+ [periplasm] + Thymidine [periplasm] <-> H+ [cytoplasm] + Thymidine [cytoplasm]

237. L-tryptophan diffusion extracellular to periplasm
   L-tryptophan [extracellular] <-> L-tryptophan [periplasm]

238. L-tryptophan reversible transport via proton symport, periplasmatic
   H+ [periplasm] + L-tryptophan [periplasm] <-> H+ [cytoplasm] + L-tryptophan [cytoplasm]

239. L-tyrosine diffusion extracellular to periplasm
   L-tyrosine [extracellular] <-> L-tyrosine [periplasm]

240. L-tyrosine reversible transport via proton symport, periplasmatic
   H+ [periplasm] + L-tyrosine [periplasm] <-> H+ [cytoplasm] + L-tyrosine [cytoplasm]

241. uracil diffusion extracellular to periplasm
   uracil [extracellular] <-> uracil [periplasm]

242. uracil transport in via proton symport, periplasmatic
   H+ [periplasm] + uracil [periplasm] -> H+ [cytoplasm] + uracil [cytoplasm]

243. Uridine diffusion extracellular to periplasm
   Uridine [extracellular] <-> Uridine [periplasm]

244. Uridine Transport in via Proton Symport Reversible, periplasmatic
   H+ [periplasm] + Uridine [periplasm] <-> H+ [cytoplasm] + Uridine [cytoplasm]

245. L-valine diffusion extracellular to periplasm
   L-valine [extracellular] <-> L-valine [periplasm]

246. L-valine reversible transport via proton symport, periplasmatic
   H+ [periplasm] + L-valine [periplasm] <-> H+ [cytoplasm] + L-valine [cytoplasm]

247. Xanthine diffusion extracellular to periplasm
   Xanthine [extracellular] <-> Xanthine [periplasm]

248. xanthine transport in via proton symport, periplasmatic
   H+ [periplasm] + Xanthine [periplasm] -> H+ [cytoplasm] + Xanthine [cytoplasm]

249. Diffusion, periplasmatic
   Pyridoxal 5-phosphate [periplasm] <-> Pyridoxal 5-phosphate [cytoplasm]